# Chromatin organisation > post-translational histone modification > histone deacetylation > SIRTUIN histone deacetylase

Organism: Digitaria exilis
Source: MapMan bin assignment (PLAZA 5.0)

Genes assigned to this bin (2):
- Dexi9A01G0026430
- Dexi9B01G0025330

Identifier: 12.3.2.3
Parent bin: Chromatin organisation > post-translational histone modification > histone deacetylation
